5,6,7,8-tetrahydromethanopterin biosynthesis in Methanosarcina lacustris Z-7289

Class: Cofactor biosynthesis. Proteins placed by automatic annotation (unreviewed entries).

Member: dihydroneopterin aldolase (EC 4.1.2.25). Genes: mptD (MSLAZ_3174, A0A0E3WS83)
  7,8-dihydroneopterin = 6-hydroxymethyl-7,8-dihydropterin + glycolaldehyde [RHEA:10540]
Member: 2-amino-4-hydroxy-6-hydroxymethyldihydropteridine diphosphokinase (EC 2.7.6.3). Genes: mptE (MSLAZ_1131, A0A0E3S5B1)
  6-hydroxymethyl-7,8-dihydropterin + ATP = (7,8-dihydropterin-6-yl)methyl diphosphate + AMP + H(+) [RHEA:11412]
Member: GTP cyclohydrolase IV (EC 3.5.4.39). Genes: mptA (MSLAZ_0132, A0A0E3S3S5)
  GTP + H2O = 7,8-dihydroneopterin 2',3'-cyclic phosphate + formate + diphosphate + H(+) [RHEA:25860]
Member: beta-ribofuranosylphenol 5'-phosphate synthase (EC 2.4.2.54). Genes: MSLAZ_0207 (A0A0E3S3Y1), MSLAZ_0542 (A0A0E3S4M4)
  5-phospho-alpha-D-ribose 1-diphosphate + 4-hydroxybenzoate + H(+) = 4-(beta-D-ribofuranosyl)phenol 5'-phosphate + CO2 + diphosphate [RHEA:48556]
